L-leucine biosynthesis in Thermomonas carbonis

Class: Amino-acid biosynthesis. Proteins placed by automatic annotation (unreviewed entries).

Sub-pathway: L-leucine from 3-methyl-2-oxobutanoate
Step 1 of 4: 2-isopropylmalate synthase (EC 2.3.3.13). Genes: leuA (H9L16_02625, A0A7G9SRR3)
  3-methyl-2-oxobutanoate + acetyl-CoA + H2O = (2S)-2-isopropylmalate + CoA + H(+) [RHEA:21524]
Step 2 of 4: 3-isopropylmalate dehydratase (EC 4.2.1.33). Genes: leuD (H9L16_02635, A0A7G9SRR5), leuC (H9L16_02640, A0A7G9SRR6)
  (2R,3S)-3-isopropylmalate = (2S)-2-isopropylmalate [RHEA:32287]
Step 3 of 4: 3-isopropylmalate dehydrogenase (EC 1.1.1.85). Genes: leuB (H9L16_02630, A0A7G9SRR4)
  (2R,3S)-3-isopropylmalate + NAD(+) = 4-methyl-2-oxopentanoate + CO2 + NADH [RHEA:32271]
Step 4 of 4: branched-chain-amino-acid transaminase (EC 2.6.1.42). Genes: H9L16_01990 (A0A7G9SRF4)
  L-valine + 2-oxoglutarate = 3-methyl-2-oxobutanoate + L-glutamate [RHEA:24813]
  L-isoleucine + 2-oxoglutarate = (S)-3-methyl-2-oxopentanoate + L-glutamate [RHEA:24801]
  L-leucine + 2-oxoglutarate = 4-methyl-2-oxopentanoate + L-glutamate [RHEA:18321]
